fndc4
Organism: Xenopus tropicalis

Receptors in cell-cell communication lists:
itgav: listed by ConnectomeDB2025; inferred from the human pair; PMID 30550785
itgb5: listed by ConnectomeDB2025; inferred from the human pair; PMID 30550785